# Protein export - Pseudodesulfovibrio aespoeensis
KEGG pathway das03060
Organism: Pseudodesulfovibrio aespoeensis (Prokaryotes > Bacteria > Thermodesulfobacteriota > Pseudodesulfovibrio)
Genes are placed on KEGG's reference pathway by orthology. The organism may not use every step.
Class: Genetic Information Processing > Folding, sorting and degradation

[Genes]
  Daes_2234: preprotein translocase, SecY subunit [K03076]
  Daes_2266: preprotein translocase, SecE subunit [K03073]
  Daes_1556: preprotein translocase, SecG subunit [K03075]
  Daes_1530: protein-export membrane protein SecD [K03072]
  Daes_1531: protein-export membrane protein SecF [K03074]
  Daes_1529: preprotein translocase, YajC subunit [K03210]
  Daes_2573: membrane protein insertase, YidC/Oxa1 family [K03217]
  Daes_0794: preprotein translocase, SecA subunit [K03070; EC 7.4.2.8]
  Daes_0761: signal recognition particle protein [K03106; EC 3.6.5.4]
  ffs (Daes_R0020): SRP RNA; RNA component of signal recognition particle [K01983]
  Daes_1851: signal recognition particle-docking protein FtsY [K03110]
  Daes_1783: twin-arginine translocation protein, TatA/E family subunit [K03116]
  Daes_2455: twin-arginine translocation protein, TatB subunit [K03117]
  Daes_2454: Sec-independent protein translocase, TatC subunit [K03118]
  Daes_0832: signal peptidase I [K03100; EC 3.4.21.89]
  Daes_2442: signal peptidase I [K03100; EC 3.4.21.89]
  Daes_1710: lipoprotein signal peptidase [K03101; EC 3.4.23.36]
